# Redox homeostasis > ascorbate-based redox regulation > ascorbate metabolism > L-galactose biosynthesis pathway > GDP-D-mannose pyrophosphorylase (VTC1)

Organism: Dioscorea dumetorum
Source: MapMan bin assignment (PLAZA 5.0)

Genes assigned to this bin (9):
DDU169G0015, DDU578G0004, DDU659G0004, DDU171G0046, DDU743G0134, DDU681G0095, DDU602G0027, DDU550G0400, DDU059G0381

Identifier: 10.5.6.1.3
Parent bin: Redox homeostasis > ascorbate-based redox regulation > ascorbate metabolism > L-galactose biosynthesis pathway
